# Spliceosome - Argiope bruennichi (wasp spider)
KEGG pathway abru03040
Organism: Argiope bruennichi (wasp spider) (Eukaryotes > Animals > other Arthropods > Chelicerates)
Genes are placed on KEGG's reference pathway by orthology. The organism may not use every step.
Class: Genetic Information Processing > Transcription

[Genes]
* Prp5 (129968479): probable ATP-dependent RNA helicase DDX46 isoform X1 [K12811; EC 5.6.2.7]
* Hel25E (129980875): spliceosome RNA helicase Ddx39b-like [K12812; EC 5.6.2.7]
* l(2)37Cb (129975736): pre-mRNA-splicing factor ATP-dependent RNA helicase DHX16-like [K12813; EC 5.6.2.6]
* l(1)G0007 (129961544): pre-mRNA-splicing factor ATP-dependent RNA helicase PRP16-like [K12815; EC 5.6.2.6]
* 129968888: pre-mRNA-processing factor 17-like [K12816]
* Prp18 (129981842): pre-mRNA-splicing factor 18-like [K12817]
* pea (129988044): ATP-dependent RNA helicase DHX8-like isoform X1 [K12818; EC 5.6.2.6]
* 129988045: ATP-dependent RNA helicase DHX8-like isoform X1 [K12818; EC 5.6.2.6]
* 129958329: uncharacterized protein LOC129958329 [K12818; EC 5.6.2.6]
* 129989480: uncharacterized protein LOC129989480 [K12818; EC 5.6.2.6]
* 129972642: uncharacterized protein LOC129972642 isoform X1 [K12818; EC 5.6.2.6]
* Slu7 (129980876): pre-mRNA-splicing factor SLU7-like [K12819]
* Dhx15 (129987951): putative pre-mRNA-splicing factor ATP-dependent RNA helicase PRP1 isoform X1 [K12820; EC 5.6.2.6]
* SmB (129984332): small nuclear ribonucleoprotein-associated protein B'-like [K11086]
* SmD1 (129971133): small nuclear ribonucleoprotein Sm D1-like [K11087]
* SmD2 (129981542): small nuclear ribonucleoprotein Sm D2 [K11096]
* 129984651: small nuclear ribonucleoprotein Sm D3-like [K11088]
* 129957667: small nuclear ribonucleoprotein Sm D3-like [K11088]
* 129958578: small nuclear ribonucleoprotein Sm D3-like [K11088]
* 129958811: small nuclear ribonucleoprotein Sm D3-like isoform X1 [K11088]
* 129959290: small nuclear ribonucleoprotein Sm D3-like [K11088]
* 129959524: small nuclear ribonucleoprotein Sm D3-like [K11088]
* 129980593: small nuclear ribonucleoprotein Sm D3-like [K11088]
* SmE (129989170): probable small nuclear ribonucleoprotein E [K11097]
* 129968121: small nuclear ribonucleoprotein F-like [K11098]
* 129957228: small nuclear ribonucleoprotein F-like [K11098]
* 129957286: small nuclear ribonucleoprotein F [K11098]
* 129969438: uncharacterized protein LOC129969438 [K11098]
* SNRPG (129966522): small nuclear ribonucleoprotein G-like [K11099]
* snRNP-U1-70K (129971505): U1 small nuclear ribonucleoprotein 70 kDa-like [K11093]
* snRNP-U1-C (129972897): U1 small nuclear ribonucleoprotein C-like [K11095]
* Prp40 (129971549): pre-mRNA-processing factor 40 homolog B-like [K12821]
* 129974901: RNA-binding protein 25-like isoform X1 [K12822]
* 129987930: probable ATP-dependent RNA helicase DDX5 [K12823; EC 5.6.2.7]
* 129958161: transcription elongation regulator 1-like [K12824]
* 129972985: transcription elongation regulator 1-like [K12824]
* 129971432: RNA-binding protein cabeza-like isoform X1 [K13098]
* 129985136: U2 small nuclear ribonucleoprotein A'-like [K11092]
* 129958039: U1 small nuclear ribonucleoprotein A-like [K11094]
* 129962081: U1 small nuclear ribonucleoprotein A-like [K11094]
* Sf3a1 (129981440): splicing factor 3A subunit 1-like [K12825]
* Sf3a2 (129964119): splicing factor 3A subunit 2-like [K12826]
* noi (129976318): splicing factor 3A subunit 3-like [K12827]
* Sf3b1 (129976343): splicing factor 3B subunit 1-like isoform X1 [K12828]
* 129959729: splicing factor 3B subunit 2-like isoform X1 [K12829]
* 129988100: splicing factor 3B subunit 3-like [K12830]
* Sf3b3 (129969392): splicing factor 3B subunit 3-like [K12830]
* 129958832: splicing factor 3B subunit 3-like isoform X1 [K12830]
* Spx (129988540): splicing factor 3B subunit 4-like [K12831]
* Sf3b6 (129988740): splicing factor 3B subunit 6-like [K12833]
* Phf5a (129959667): PHD finger-like domain-containing protein 5A [K12834]
* 129983832: ATP-dependent RNA helicase DDX42-like [K12835; EC 5.6.2.7]
* 129972679: splicing factor U2af 38 kDa subunit-like [K12836]
* U2af38 (129981607): splicing factor U2AF 26 kDa subunit-like [K12836]
* U2af50 (129987927): splicing factor U2AF 50 kDa subunit-like [K12837]
* hfp (129968487): poly(U)-binding-splicing factor PUF60-like isoform X1 [K12838]
* Spf30 (129957183): survival of motor neuron-related-splicing factor 30-like [K12839]
* Spf45 (129962061): splicing factor 45-like [K12840]
* scaf6 (129971410): calcium homeostasis endoplasmic reticulum protein-like isoform X1 [K12841]
* 129965487: U2 snRNP-associated SURP motif-containing protein-like [K12842]
* 129963317: retinitis pigmentosa 9 protein-like [K19604]
* 129981588: U6 snRNA-associated Sm-like protein LSm2 [K12621]
* LSm3 (129957365): U6 snRNA-associated Sm-like protein LSm3 [K12622]
* 129966063: U6 snRNA-associated Sm-like protein LSm4 [K12623]
* 129964960: U6 snRNA-associated Sm-like protein LSm5 [K12624]
* 129972350: U6 snRNA-associated Sm-like protein LSm6 [K12625]
* LSm7 (129969696): U6 snRNA-associated Sm-like protein LSm7 [K12626]
* 129968952: U6 snRNA-associated Sm-like protein LSm8 [K12627]
* Prp3 (129981234): U4/U6 small nuclear ribonucleoprotein Prp3-like [K12843]
* U4-U6-60K (129965505): U4/U6 small nuclear ribonucleoprotein Prp4-like [K12662]
* 129968718: peptidyl-prolyl cis-trans isomerase H-like [K09567; EC 5.2.1.8]
* Prp31 (129957341): U4/U6 small nuclear ribonucleoprotein Prp31-like [K12844]
* hoip (129989381): NHP2-like protein 1 homolog [K12845]
* 129969610: U4/U6.U5 small nuclear ribonucleoprotein 27 kDa protein-like [K12846]
* Usp39 (129954800): U4/U6.U5 tri-snRNP-associated protein 2-like isoform X1 [K12847]
* 129984164: U4/U6.U5 tri-snRNP-associated protein 1-like isoform X1 [K11984]
* 129962668: zinc finger matrin-type protein 2-like [K12848]
* Prp38 (129968127): pre-mRNA-splicing factor 38A-like [K12849]
* 129980122: pre-mRNA-splicing factor 38B-like [K12850]
* 129969249: 116 kDa U5 small nuclear ribonucleoprotein component-like [K12852]
* l(3)72Ab (129968664): U5 small nuclear ribonucleoprotein 200 kDa helicase-like [K12854; EC 5.6.2.6]
* Prp6 (129955063): pre-mRNA-processing factor 6-like [K12855]
* Prp8 (129974001): pre-mRNA-processing-splicing factor 8 [K12856]
* 129981832: U5 small nuclear ribonucleoprotein 40 kDa protein-like [K12857]
* 129981729: probable ATP-dependent RNA helicase DDX23 [K12858; EC 5.6.2.7]
* Dim1 (129968996): thioredoxin-like protein 4A [K12859]
* Prp19 (129965788): pre-mRNA-processing factor 19-like [K10599; EC 2.3.2.27]
* Cdc5 (129968158): cell division cycle 5-like protein [K12860]
* BCAS2 (129984195): pre-mRNA-splicing factor SPF27-like [K12861]
* Tango4 (129980883): pleiotropic regulator 1-like [K12862]
* c12.1 (129981656): protein CWC15 homolog B-like [K12863]
* 129957032: beta-catenin-like protein 1 [K12864]
* 129984019: heat shock protein 70 B2-like [K03283]
* 129958558: heat shock protein 70 B2-like [K03283]
* 129972527: heat shock cognate 71 kDa protein-like [K03283]
* 129975178: heat shock protein 70 B2-like [K03283]
* 129962610: heat shock protein 70 B2-like [K03283]
* 129976015: heat shock protein 70 B2-like [K03283]
* 129980835: heat shock protein 70 B2-like [K03283]
* 129980995: heat shock protein 70 B2-like [K03283]
* 129980996: heat shock protein 70 B2-like [K03283]
* 129981077: heat shock protein 70 B2-like [K03283]
* 129965391: heat shock protein 70 B2-like [K03283]
* Hsc70-4 (129965556): heat shock 70 kDa protein cognate 4 [K03283]
* PQBP1 (129988766): polyglutamine-binding protein 1-like [K12865]
* Bx42 (129980969): SNW domain-containing protein 1-like [K06063]
* fand (129988179): pre-mRNA-splicing factor syf1 homolog [K12867]
* 129989132: pre-mRNA-splicing factor SYF2-like [K12868]
* crn (129984951): crooked neck-like protein 1 [K12869]
* 129965973: pre-mRNA-splicing factor ISY1 homolog [K12870]
* Cypl (129968968): peptidyl-prolyl cis-trans isomerase-like 1 [K12733; EC 5.2.1.8]
* cyp33 (129963138): peptidyl-prolyl cis-trans isomerase E-like [K09564; EC 5.2.1.8]
* 129967339: coiled-coil domain-containing protein 12-like [K12871]
* 129961982: pre-mRNA-splicing factor RBM22-like [K12872]
* l(1)10Bb (129965939): protein BUD31 homolog [K12873]
* 129981525: RNA helicase aquarius-like [K12874]
* 129968634: eukaryotic initiation factor 4A-III [K13025; EC 5.6.2.7]
* tsu (129968611): RNA-binding protein 8A-like [K12876]
* mago (129956109): protein mago nashi homolog [K12877]
* Hpr1 (129981103): THO complex subunit 1-like isoform X1 [K12878]
* tho2 (129987796): THO complex subunit 2-like [K12879]
* tex (129956402): THO complex subunit 3-like [K12880]
* 129969395: THO complex subunit 4-like [K12881]
* 129981313: THO complex subunit 4-A-like [K12881]
* Cbp80 (129957466): nuclear cap-binding protein subunit 1-like [K12882]
* Cbp20 (129961985): nuclear cap-binding protein subunit 2-like [K12883]
* 129957037: heterogeneous nuclear ribonucleoprotein A1, A2/B1 homolog [K12741]
* 129989071: heterogeneous nuclear ribonucleoprotein A1, A2/B1 homolog [K12741]
* 129960816: heterogeneous nuclear ribonucleoprotein A1, A2/B1 homolog isoform X1 [K12741]
* 129962620: heterogeneous nuclear ribonucleoprotein A1, A2/B1 homolog isoform X1 [K12741]
* 129954486: heterogeneous nuclear ribonucleoprotein K-like [K12886]
* SF2 (129968540): serine/arginine-rich splicing factor 1B-like [K12890]
* 129957874: serine/arginine-rich splicing factor 2-like isoform X1 [K12891]
* 129983616: serine/arginine-rich splicing factor 4-like [K12893]
* 129981815: RNA-binding protein 1-like isoform X1 [K12896]
* 129972839: serine/arginine-rich splicing factor 7-like [K12896]
* 129981113: serine/arginine-rich splicing factor 7-like [K12896]
* 129965561: serine/arginine-rich splicing factor 7-like isoform X1 [K12896]
* 129956428: transformer-2 protein homolog alpha-like isoform X1 [K12897]
* 129980640: serine/arginine-rich splicing factor 10-like [K12900]
